Amino Acid Metabolism in Flavobacterium psychrophilum JIP02 86
Subsystem of EMBL GEMs Flavobacterium psychrophilum JIP02 86, a genome-scale metabolic model of Flavobacterium psychrophilum JIP02 86. It holds 5 reactions and 3 genes.
The model file names no subsystems; reactions are grouped by the subsystem or pathway that their identifiers have in BiGG, VMH, KEGG or MetaCyc, so a group may be only a fragment of its pathway.

reaction | equation | compartment | EC | gene rule | PMID
ALAD_L: L-alanine dehydrogenase | L-Alanine + H2O + NAD+ -> H+ + NADH + Ammonium + Pyruvate | cytosol | 1.4.1.1 | YP_001295973.1 | -
PACCOAL3: Phenylacetate-CoA ligase (indoleacetate) | ATP + CoA + Indole 3 acetate -> AMP + Diphosphate + S-2-(indol-3-yl)acetyl-CoA | cytosol | - | YP_001297328.1 | -
PUTA3 | L-Glutamate 5-semialdehyde + H2O + NAD+ -> L-Glutamate + 2 H+ + NADH | cytosol | 1.2.1.88 | YP_001296580.1 | -
ORNTAC: Ornithine transacetylase | N2-Acetyl-L-ornithine + L-Glutamate <-> N-Acetyl-L-glutamate + Ornithine | cytosol | 2.3.1.35 | - | -
STPT1: Phosphoserine:homoserine phosphotransferase | L-Homoserine + O-Phospho-L-serine -> O-Phospho-L-homoserine + L-Serine | cytosol | - | - | -

Genes: YP_001295973.1, YP_001297328.1, YP_001296580.1